Organism: Luteimonas cucumeris. Proteins placed by automatic annotation (unreviewed entries).

Sub-pathway: D-glyceraldehyde 3-phosphate and glycerone phosphate from D-glucose
Step 2 of 4: glucose-6-phosphate isomerase (EC 5.3.1.9). Genes: pgi (IP90_00877, A0A562LAP3)
  alpha-D-glucose 6-phosphate = beta-D-fructose 6-phosphate [RHEA:11816]
Step 3 of 4: diphosphate--fructose-6-phosphate 1-phosphotransferase (EC 2.7.1.90). Genes: pfp (IP90_00416, A0A562LEW4)
  beta-D-fructose 6-phosphate + diphosphate = beta-D-fructose 1,6-bisphosphate + phosphate + H(+) [RHEA:13613]
Step 4 of 4: fructose-bisphosphate aldolase (EC 4.1.2.13). Genes: IP90_00517 (A0A562LF58)
  beta-D-fructose 1,6-bisphosphate = D-glyceraldehyde 3-phosphate + dihydroxyacetone phosphate [RHEA:14729]

Sub-pathway: D-glyceraldehyde 3-phosphate from glycerone phosphate
Step 1 of 1: triose-phosphate isomerase (EC 5.3.1.1). Genes: tpiA (IP90_00832, A0A562LAK7)
  D-glyceraldehyde 3-phosphate = dihydroxyacetone phosphate [RHEA:18585]

Sub-pathway: pyruvate from D-glyceraldehyde 3-phosphate
Step 2 of 5: phosphoglycerate kinase (EC 2.7.2.3). Genes: pgk (IP90_00510, A0A562LF70)
  (2R)-3-phosphoglycerate + ATP = (2R)-3-phospho-glyceroyl phosphate + ADP [RHEA:14801]
Step 3 of 5: phosphoglycerate mutase (2,3-diphosphoglycerate-dependent) (EC 5.4.2.11); phosphoglycerate mutase (2,3-diphosphoglycerate-independent) (EC 5.4.2.12). Genes: gpmI (IP90_00120, A0A562LE14)
  (2R)-2-phosphoglycerate = (2R)-3-phosphoglycerate [RHEA:15901]
Step 4 of 5: phosphopyruvate hydratase (EC 4.2.1.11). Genes: eno (IP90_02682, A0A562L051)
  (2R)-2-phosphoglycerate = phosphoenolpyruvate + H2O [RHEA:10164]
Step 5 of 5: pyruvate kinase (EC 2.7.1.40). Genes: IP90_00514 (A0A562LF51)
  pyruvate + ATP = phosphoenolpyruvate + ADP + H(+) [RHEA:18157]

Pathway: glycolysis (carbohydrate degradation) in Luteimonas cucumeris.
